DTDP-L-rhamnose biosynthesis in Cetobacterium somerae ATCC BAA-474

Class: Carbohydrate biosynthesis. Proteins placed by automatic annotation (unreviewed entries).

Member: dTDP-4-dehydrorhamnose 3,5-epimerase (EC 5.1.3.13). Genes: HMPREF0202_02830 (U7UY87), HMPREF0202_02053 (U7V924)
  dTDP-4-dehydro-6-deoxy-alpha-D-glucose = dTDP-4-dehydro-beta-L-rhamnose [RHEA:16969]
Other members. Genes: HMPREF0202_02831 (U7V113), HMPREF0202_02052 (U7VA81)
